# Fructose and mannose metabolism - Clinocottus analis (woolly sculpin)
KEGG pathway cana00051
Organism: Clinocottus analis (woolly sculpin) (Eukaryotes > Animals > Fishes > other Teleostei)
Derived from the reference map by orthology, which does not show that the pathway is active here.
Class: Metabolism > Carbohydrate metabolism

## GDP-Man biosynthesis, Man => GDP-Man (module M01015, complete in this genome)
1) D-Mannose => D-Mannose 6-phosphate. ATP + D-Mannose <=> ADP + D-Mannose 6-phosphate (R01326, EC 2.7.1.1). Catalysed by hexokinase: 137791883, 137791969, 137798789, 137802220, hk2 (137805003).
2) D-Mannose 6-phosphate <=> D-Mannose 1-phosphate (R01818, EC 5.4.2.8). Catalysed by phosphomannomutase: 137787238, pmm2 (137794963).
3) D-Mannose 1-phosphate => GDP-mannose. GTP + D-Mannose 1-phosphate <=> Diphosphate + GDP-mannose (R00885, EC 2.7.7.13). Catalysed by mannose-1-phosphate guanylyltransferase: gmppaa (137783361), gmppb (137798908).

## Further reactions
D-Fructose 6-phosphate <=> D-Mannose 6-phosphate. D-Mannose 6-phosphate <=> D-Fructose 6-phosphate (R00772, EC 5.3.1.8). Catalysed by mannose-6-phosphate isomerase: mpi (137804611).
GDP-mannose => GDP-4-dehydro-6-deoxy-D-mannose. GDP-mannose <=> GDP-4-dehydro-6-deoxy-D-mannose + H2O (R00888, EC 4.2.1.47). Catalysed by GDPmannose 4,6-dehydratase: gmds (137793576).
D-Fructose => D-Fructose 6-phosphate. ATP + D-Fructose <=> ADP + D-Fructose 6-phosphate (R00760, EC 2.7.1.1). Catalysed by hexokinase: 137791883, 137791969, 137798789, 137802220, hk2.
D-Fructose 6-phosphate => D-Fructose 1,6-bisphosphate. ATP + D-Fructose 6-phosphate <=> ADP + D-Fructose 1,6-bisphosphate (R00756, EC 2.7.1.11). Catalysed by 6-phosphofructokinase 1: 137779225, pfkla (137782648), pfkpa (137788465), pfkmb (137795872), pfkma (137800690).
D-Fructose 1,6-bisphosphate => D-Fructose 6-phosphate. D-Fructose 1,6-bisphosphate + H2O <=> D-Fructose 6-phosphate + Orthophosphate (R00762, EC 3.1.3.11). Catalysed by fructose-1,6-bisphosphatase I: fbp2 (137779232), 137783627, fbp1a (137805254).
D-Fructose 1,6-bisphosphate <=> D-Glyceraldehyde 3-phosphate. D-Fructose 1,6-bisphosphate <=> Glycerone phosphate + D-Glyceraldehyde 3-phosphate (R01068, EC 4.1.2.13). Catalysed by fructose-bisphosphate aldolase, class I: aldob (137788542), aldoab (137789490), aldoca (137790304), 137799043, aldocb (137802251).
D-Glyceraldehyde 3-phosphate <=> Glycerone phosphate (R01015, EC 5.3.1.1). Catalysed by triosephosphate isomerase (TIM): tpi1b (137781582), 137784947.
beta-D-Fructose 2,6-bisphosphate => D-Fructose 6-phosphate. beta-D-Fructose 2,6-bisphosphate + H2O <=> D-Fructose 6-phosphate + Orthophosphate (R00763, EC 3.1.3.46). Catalysed by 6-phosphofructo-2-kinase / fructose-2,6-biphosphatase 3: pfkfb3 (137791346); fructose-2,6-bisphosphatase: tigarb (137791612), tigara (137804300); 6-phosphofructo-2-kinase / fructose-2,6-biphosphatase 1: si:dkey-96f10.1 (137800031), pfkfb1 (137800561); 6-phosphofructo-2-kinase / fructose-2,6-biphosphatase 2: pfkfb2b (137798837), 137800363; 6-phosphofructo-2-kinase / fructose-2,6-biphosphatase 4: 137795875, pfkfb4b (137796157).
D-Fructose => D-Fructose 1-phosphate. ATP + D-Fructose <=> ADP + D-Fructose 1-phosphate (R00866, EC 2.7.1.3). Catalysed by ketohexokinase: khk (137796590).
D-Fructose 1-phosphate <=> Glycerone phosphate + D-Glyceraldehyde (R02568, EC 4.1.2.13). Catalysed by fructose-bisphosphate aldolase, class I: aldob, aldoab, aldoca, 137799043, aldocb.
D-Glyceraldehyde => D-Glyceraldehyde 3-phosphate. ATP + D-Glyceraldehyde <=> ADP + D-Glyceraldehyde 3-phosphate (R01059, EC 2.7.1.28). Catalysed by triose/dihydroxyacetone kinase / FAD-AMP lyase (cyclizing): tkfc (137792371).
beta-D-Fructose 2,6-bisphosphate => beta-D-Fructose 6-phosphate. beta-D-Fructose 2,6-bisphosphate + H2O <=> beta-D-Fructose 6-phosphate + Orthophosphate (R02731, EC 3.1.3.46). Catalysed by 6-phosphofructo-2-kinase / fructose-2,6-biphosphatase 3: pfkfb3; fructose-2,6-bisphosphatase: tigarb, tigara.
D-Sorbitol <=> D-Fructose. D-Sorbitol + NAD+ <=> D-Fructose + NADH + H+ (R00875, EC 1.1.1.14). Catalysed by L-iditol 2-dehydrogenase: sord (137792398).
D-Sorbitol <=> alpha-D-Glucose. D-Sorbitol + NADP+ <=> alpha-D-Glucose + NADPH + H+ (R01787, EC 1.1.1.21). Catalysed by aldehyde reductase: 137791878.
alpha-D-Glucose <=> D-Fructose (R00878, EC 5.3.1.5). Catalysed by xylose isomerase: 137780977.
L-Fucose 1-phosphate <=> GDP-L-fucose. GTP + L-Fucose 1-phosphate <=> Diphosphate + GDP-L-fucose (R01951, EC 2.7.7.30). Catalysed by fucose-1-phosphate guanylyltransferase: tnni3k (137794508).
L-Fucose => L-Fucono-1,5-lactone. L-Fucose + NAD+ <=> L-Fucono-1,5-lactone + NADH + H+ (R08926, EC 1.1.1.122). Catalysed by D-threo-aldose 1-dehydrogenase: hsd17b14 (137787123).
L-Fuconate => 2-Dehydro-3-deoxy-L-fuconate. L-Fuconate <=> 2-Dehydro-3-deoxy-L-fuconate + H2O (R03688, EC 4.2.1.68). Catalysed by L-fuconate dehydratase: enosf1 (137788920).
alpha-L-Fucopyranose <=> beta-L-Fucopyranose (R10764, EC 5.1.3.29). Catalysed by L-fucose mutarotase: fuom (137779993).

## Modules complete in this genome
GDP-Man biosynthesis, Man => GDP-Man (M01015)
GDP-Man biosynthesis, Fru-6P => GDP-Man (M01000)
